Organism: Chanos chanos. Proteins placed by automatic annotation (unreviewed entries).

Member: aldose 1-epimerase (EC 5.1.3.3). Genes: galm (A0A6J2V597)
  alpha-D-glucose = beta-D-glucose [RHEA:10264]
  alpha-D-galactose = beta-D-galactose [RHEA:28675]
Member: hexokinase (EC 2.7.1.1); glucokinase (EC 2.7.1.2). Genes: hk1 (A0A6J2V356), LOC115829216 (A0A6J2WY68)
  D-glucose + ATP = D-glucose 6-phosphate + ADP + H(+) [RHEA:17825]
  a D-hexose + ATP = a D-hexose 6-phosphate + ADP + H(+) [RHEA:22740]
Member: hexokinase (EC 2.7.1.1); glucokinase (EC 2.7.1.2). Genes: hkdc1 (A0A6J2V362), hk1 (A0A6J2V6K8), hk2 (A0A6J2WTS1)
  D-glucose + ATP = D-glucose 6-phosphate + ADP + H(+) [RHEA:17825]
  a D-hexose + ATP = a D-hexose 6-phosphate + ADP + H(+) [RHEA:22740]
  D-fructose + ATP = D-fructose 6-phosphate + ADP + H(+) [RHEA:16125]
Member: hexokinase (EC 2.7.1.1); glucokinase (EC 2.7.1.2). Genes: gck (A0A6J2VJ44)
  D-glucose + ATP = D-glucose 6-phosphate + ADP + H(+) [RHEA:17825]
  a D-hexose + ATP = a D-hexose 6-phosphate + ADP + H(+) [RHEA:22740]
  D-fructose + ATP = D-fructose 6-phosphate + ADP + H(+) [RHEA:16125]
  D-mannose + ATP = D-mannose 6-phosphate + ADP + H(+) [RHEA:11028]

Pathway: hexose metabolism (carbohydrate metabolism) in Chanos chanos.
